L-proline degradation into L-glutamate in Salipiger profundus

Class: Amino-acid degradation. Proteins placed by automatic annotation (unreviewed entries).

Sub-pathway: L-glutamate from L-proline
Step 2 of 2: L-glutamate gamma-semialdehyde dehydrogenase (EC 1.2.1.88); proline dehydrogenase (EC 1.5.5.2). Genes: Ga0080559_TMP946 (A0A1U7D0T2)
  L-glutamate 5-semialdehyde + NAD(+) + H2O = L-glutamate + NADH + 2 H(+) [RHEA:30235]
  L-proline + a quinone = (S)-1-pyrroline-5-carboxylate + a quinol + H(+) [RHEA:23784]
